UDP-alpha-D-glucuronate biosynthesis in Aspergillus rambellii

Class: Nucleotide-sugar biosynthesis. Proteins placed by automatic annotation (unreviewed entries).

Other members. Genes: ARAM_003762 (A0A0F8UB30)
